Arthrobacter sp. GmRoot4-19

Carbohydrate-active enzymes of this genome, by CAZy family (locus or protein name [GenBank protein]).
Taxonomy ID: 3230401
Lineage: cellular organisms; Bacteria; Bacillati; Actinomycetota; Actinomycetes; Micrococcales; Micrococcaceae; Arthrobacter; unclassified Arthrobacter
Glycoside Hydrolases (GH) in 71 proteins; GlycosylTransferases (GT) in 52 proteins; Polysaccharide Lyases (PL) in 3 proteins; Carbohydrate Esterases (CE) in 5 proteins; Carbohydrate-Binding Modules (CBM) in 12 proteins

GH1
  GmRoot419_26610 [BFP14941.1]
  GmRoot419_15220 [BFP13802.1]
GH2
  GmRoot419_02560 [BFP12536.1]
  GmRoot419_14400 [BFP13720.1]
GH3
  GmRoot419_04700 [BFP12750.1]
  GmRoot419_38840 [BFP16164.1]
  GmRoot419_04410 [BFP12721.1]
  GmRoot419_17360 [BFP14016.1]
GH4
  GmRoot419_15860 [BFP13866.1]
GH13
  GmRoot419_00890 [BFP12369.1]
  GmRoot419_36230 [BFP15903.1]
  GmRoot419_04500 (Tres_1) [BFP12730.1]
  GmRoot419_36220 (Tres_2) [BFP15902.1]
  GmRoot419_36170 [BFP15897.1]
  GmRoot419_14610 [BFP13741.1]
  GmRoot419_15790 (TreY) (fragment) [BFP13859.1]
  GmRoot419_36130 (MalZ) [BFP15893.1]
GH15
  GmRoot419_05590 [BFP12839.1]
  GmRoot419_07670 (Otsb_1) [BFP13047.1]
GH16+CBM13
  GmRoot419_37470 [BFP16027.1]
GH20
  GmRoot419_36000 [BFP15880.1]
GH25
  GmRoot419_18290 [BFP14109.1]
GH26
  GmRoot419_13090 [BFP13589.1]
  GmRoot419_37500 [BFP16030.1]
GH28
  GmRoot419_06760 [BFP12956.1]
GH29
  GmRoot419_06990 [BFP12979.1]
  GmRoot419_14030 [BFP13683.1]
GH31+CBM51
  GmRoot419_03560 [BFP12636.1]
GH32
  GmRoot419_31170 [BFP15397.1]
  GmRoot419_35570 [BFP15837.1]
  GmRoot419_25430 (Levb_1) [BFP14823.1]
  GmRoot419_35560 (Levb_2) [BFP15836.1]
  GmRoot419_25440 [BFP14824.1]
  GmRoot419_13570 [BFP13637.1]
  GmRoot419_38390 [BFP16119.1]
GH33
  GmRoot419_38940 [BFP16174.1]
  GmRoot419_09660 [BFP13246.1]
GH35
  GmRoot419_16480 [BFP13928.1]
GH36
  GmRoot419_02250 [BFP12505.1]
  GmRoot419_11580 [BFP13438.1]
GH38
  GmRoot419_34740 [BFP15754.1]
GH42
  GmRoot419_12150 (fragment) [BFP13495.1]
GH43
  GmRoot419_32520 [BFP15532.1]
GH51
  GmRoot419_38460 [BFP16126.1]
  GmRoot419_01060 [BFP12386.1]
GH65
  GmRoot419_26410 [BFP14921.1]
  GmRoot419_41620 [BFP16442.1]
GH68
  GmRoot419_31160 [BFP15396.1]
GH76
  GmRoot419_37690 [BFP16049.1]
GH78
  GmRoot419_02220 [BFP12502.1]
  GmRoot419_26620 [BFP14942.1]
GH91
  GmRoot419_38410 [BFP16121.1]
  GmRoot419_38340 [BFP16114.1]
GH101+CBM51+CBM51
  GmRoot419_30570 [BFP15337.1]
GH151
  GmRoot419_42470 (fragment) [BFP38368.1]
GH154
  GmRoot419_02210 [BFP12501.1]
  GmRoot419_14020 [BFP13682.1]
GH171
  GmRoot419_04420 [BFP12722.1]
GH176
  GmRoot419_38430 [BFP16123.1]
  GmRoot419_26400 [BFP14920.1]
  GmRoot419_40140 [BFP16294.1]
GH184
  GmRoot419_16860 [BFP13966.1]
  GmRoot419_43230 [BFP38444.1]
GHnc
  GmRoot419_37160 (fragment) [BFP15996.1]
  GmRoot419_31630 [BFP15443.1]
  GmRoot419_02040 [BFP12484.1]
GT1
  GmRoot419_01400 [BFP12420.1]
GT2
  GmRoot419_18190 [BFP14099.1]
  GmRoot419_18240 [BFP14104.1]
  GmRoot419_09950 [BFP13275.1]
  GmRoot419_39050 [BFP16185.1]
  GmRoot419_03200 [BFP12600.1]
  GmRoot419_15460 [BFP13826.1]
  GmRoot419_04540 [BFP12734.1]
  GmRoot419_10540 [BFP13334.1]
  GmRoot419_34530 [BFP15733.1]
  GmRoot419_42100 [BFP16490.1]
  GmRoot419_37170 [BFP15997.1]
  GmRoot419_37480 [BFP16028.1]
  GmRoot419_12690 [BFP13549.1]
  GmRoot419_11000 [BFP13380.1]
  GmRoot419_22930 [BFP14573.1]
  GmRoot419_18920 [BFP14172.1]
GT4
  GmRoot419_12720 (fragment) [BFP13552.1]
  GmRoot419_01820 [BFP12462.1]
  GmRoot419_33040 [BFP15584.1]
  GmRoot419_23420 (GlgA) (fragment) [BFP14622.1]
  GmRoot419_12730 (fragment) [BFP13553.1]
  GmRoot419_15840 (MshA) [BFP13864.1]
  GmRoot419_38440 [BFP16124.1]
  GmRoot419_30220 [BFP15302.1]
  GmRoot419_12700 [BFP13550.1]
  GmRoot419_37260 [BFP16006.1]
  GmRoot419_23250 [BFP14605.1]
  GmRoot419_13300 (fragment) [BFP13610.1]
  GmRoot419_22250 [BFP14505.1]
GT9
  GmRoot419_01840 [BFP12464.1]
  GmRoot419_01780 [BFP12458.1]
  GmRoot419_01860 [BFP12466.1]
GT20
  GmRoot419_35970 [BFP15877.1]
GT26
  GmRoot419_18910 [BFP14171.1]
GT26+GT2
  GmRoot419_23190 [BFP14599.1]
GT28
  GmRoot419_28090 (MurG) [BFP15089.1]
GT35
  GmRoot419_36240 [BFP15904.1]
GT39
  GmRoot419_31700 [BFP15450.1]
GT51
  GmRoot419_10930 [BFP13373.1]
  GmRoot419_11510 [BFP13431.1]
GT87
  GmRoot419_14360 [BFP13716.1]
  GmRoot419_14460 [BFP13726.1]
GT119
  GmRoot419_03040 (RodA) [BFP12584.1]
  GmRoot419_28100 (FtsW) [BFP15090.1]
GTnc
  GmRoot419_23260 [BFP14606.1]
  GmRoot419_10850 [BFP13365.1]
  GmRoot419_31830 [BFP15463.1]
  GmRoot419_13290 [BFP13609.1]
  GmRoot419_23200 [BFP14600.1]
  GmRoot419_01830 [BFP12463.1]
PL8
  GmRoot419_13960 [BFP13676.1]
  GmRoot419_11050 [BFP13385.1]
PL11
  GmRoot419_10740 (fragment) [BFP13354.1]
CE4
  GmRoot419_43630 [BFP38484.1]
CE7
  GmRoot419_12180 [BFP13498.1]
CE9
  GmRoot419_19090 [BFP14189.1]
CE14
  GmRoot419_32070 (McA) [BFP15487.1]
  GmRoot419_17580 [BFP14038.1]
CBM48+GH13
  GmRoot419_36210 [BFP15901.1]
  GmRoot419_36310 (Glgx_2) [BFP15911.1]
  GmRoot419_15780 (Glgx_1) [BFP13858.1]
  GmRoot419_15800 (TreZ) [BFP13860.1]
CBM50
  GmRoot419_29180 [BFP15198.1]
  GmRoot419_14540 [BFP13734.1]
  GmRoot419_12790 [BFP13559.1]
CBM50+CBM50+CBM50
  GmRoot419_28260 [BFP15106.1]
CBM67+GH78
  GmRoot419_35410 [BFP15821.1]